# RNA processing > mRNA sequestration

Organism: Daucus carota
Source: MapMan bin assignment (PLAZA 5.0)

RNA processing > mRNA sequestration > mRNA endoribonuclease (G3BP) (12):
DCAR_018635 DCAR_000520 DCAR_008108 DCAR_023167 DCAR_004169 DCAR_012673 DCAR_027349 DCAR_011038 DCAR_004691 DCAR_018518 DCAR_011564 DCAR_012588

RNA processing > mRNA sequestration > mRNA-binding regulatory factor (TZF) (13):
DCAR_000772 DCAR_004455 DCAR_005888 DCAR_007382 DCAR_011819 DCAR_013028 DCAR_018074 DCAR_020476 DCAR_022398 DCAR_022399 DCAR_022400 DCAR_024822 DCAR_028631

RNA processing > mRNA sequestration > mRNA-binding regulatory factor (UBP1) (3):
DCAR_024768, DCAR_026422, DCAR_028476

RNA processing > mRNA sequestration > mRNA-binding regulatory factor (RBP45/47) (7):
DCAR_001620 DCAR_003617 DCAR_010053 DCAR_019466 DCAR_028172 DCAR_029026 DCAR_029947

RNA processing > mRNA sequestration > ribonuclease (TSN) (3):
DCAR_021390, DCAR_016328, DCAR_025630

Identifier: 16.8
Parent bin: RNA processing
Child terms with annotated genes: RNA processing > mRNA sequestration > mRNA endoribonuclease (G3BP) (12); RNA processing > mRNA sequestration > mRNA-binding regulatory factor (TZF) (13); RNA processing > mRNA sequestration > mRNA-binding regulatory factor (UBP1) (3); RNA processing > mRNA sequestration > mRNA-binding regulatory factor (RBP45/47) (7); RNA processing > mRNA sequestration > ribonuclease (TSN) (3)
